Lateral root emergence

Organism: Cannabis sativa subsp. indica
Source: Plant Reactome R-CSK-9675304; GO: lateral root development (GO:0048527)

Inferred computationally, by protein orthology, from the curated rice pathway; names of forms and residue numbers follow that pathway's proteins.

Parent pathway: Lateral root development

Steps:

Step 1. Expression of ARF3
Outputs: PK18282.1
Takes place in: nucleoplasm

Genes (1): PK18282.1